Flp/Tad pili in Methylacidimicrobium AP8

Genome GCF_903064525.1 (Verrucomicrobiota); 1 of 12 orthologous groups present.

- TadD, Flp/Tad pilus assembly pilotin TadD, contains TPR repeats (COG5010): MTHMO_RS07805 (WP_202214273.1, 244 aa), MTHMO_RS08900 (WP_202214461.1, 413 aa)
Not found in this genome: CpaA (COG4960), CpaB (COG3745), CpaC (COG4964), CpaE (COG4963), CpaF (COG4962), Flp (COG3847), RcpB (COG6008), TadB (COG4965), TadC (COG2064), TadE (COG4961), TadF (COG6007)
